Malonyl-CoA biosynthesis in Helicobacter ailurogastricus

Class: Lipid metabolism. Proteins placed by automatic annotation (unreviewed entries).

Sub-pathway: malonyl-CoA from acetyl-CoA
Step 1 of 1: biotin carboxylase (EC 6.3.4.14). Genes: HAL011_15320 (A0A0K2Y3J2)
  N(6)-biotinyl-L-lysyl-[protein] + hydrogencarbonate + ATP = N(6)-carboxybiotinyl-L-lysyl-[protein] + ADP + phosphate + H(+) [RHEA:13501]
Step 1 of 1: acetyl-CoA carboxytransferase (EC 2.1.3.15). Genes: accA (HAL011_06440, A0A0K2X2Q1), accD (HAL011_00100, A0A0K2XC25)
  N(6)-carboxybiotinyl-L-lysyl-[protein] + acetyl-CoA = N(6)-biotinyl-L-lysyl-[protein] + malonyl-CoA [RHEA:54728]
